Selenocompound metabolism - Eggerthella guodeyinii
KEGG pathway egd00450
Organism: Eggerthella guodeyinii (Prokaryotes > Bacteria > Actinomycetota > Eggerthella)
The steps and any description are KEGG's general ones. This genome's genes are matched to them by orthology.
Class: Metabolism > Metabolism of other amino acids

[Reactions]
* L-Selenocysteine => L-Alanine + Hydrogen selenide. L-Selenocysteine + Reduced acceptor <=> Hydrogen selenide + L-Alanine + Acceptor (R03599, EC 4.4.1.16). Catalysed by cysteine desulfurase / selenocysteine lyase: GS424_007510, sufS (GS424_012865).
* Hydrogen selenide => Selenophosphoric acid. ATP + Hydrogen selenide + H2O <=> AMP + Selenophosphoric acid + Orthophosphate (R03595, EC 2.7.9.3). Catalysed by selenide, water dikinase: selD (GS424_009375).
* L-Seryl-tRNA(Sec) + Selenophosphoric acid => L-Selenocysteinyl-tRNA(Sec). L-Seryl-tRNA(Sec) + Selenophosphoric acid <=> L-Selenocysteinyl-tRNA(Sec) + Orthophosphate (R08219, EC 2.9.1.1). Catalysed by L-seryl-tRNA(Ser) seleniumtransferase: GS424_009510.
* L-Selenocystathionine => Selenohomocysteine. L-Selenocystathionine + H2O <=> Selenohomocysteine + Ammonia + Pyruvate (R04941, EC 4.4.1.13). Catalysed by cysteine-S-conjugate beta-lyase: GS424_008685.
* Selenohomocysteine => L-Selenomethionine. Selenohomocysteine + 5-Methyltetrahydropteroyltri-L-glutamate <=> L-Selenomethionine + Tetrahydropteroyltri-L-glutamate (R09365, EC 2.1.1.13). Catalysed by 5-methyltetrahydrofolate--homocysteine methyltransferase: GS424_004365.
* L-Selenomethionine => Selenomethionyl-tRNA(Met). ATP + L-Selenomethionine + tRNA(Met) <=> AMP + Diphosphate + Selenomethionyl-tRNA(Met) (R04773, EC 6.1.1.10). Catalysed by methionyl-tRNA synthetase: GS424_005525, metG (GS424_015045).
* Selenate => Selenite. Selenite + H2O + Ferricytochrome c <=> Selenate + Ferrocytochrome c (R07229, EC 1.97.1.9). Catalysed by Tat-targeted selenate reductase subunit YnfE: GS424_002435, GS424_015465.
* Selenite => Hydrogen selenide. Hydrogen selenide + 3 NADP+ + 3 H2O <=> Selenite + 3 NADPH + 5 H+ (R03596, EC 1.8.1.9). Catalysed by thioredoxin reductase (NADPH): trxB (GS424_010710).
* Methylselenic acid => Methaneselenol. 2 NADPH + 2 H+ + Methylselenic acid <=> 2 NADP+ + 2 H2O + Methaneselenol (R09372, EC 1.8.1.9). Catalysed by thioredoxin reductase (NADPH): trxB.
